MapMan bin: External stimuli response > gravity > sensing and signalling > signalling protein factor (ARG1)
Species: Aegilops tauschii
Database: MapMan bin assignment (PLAZA 5.0)
Identifier: 26.3.1.7
Parent bin: External stimuli response > gravity > sensing and signalling

Genes assigned to this bin (3):
- AET6Gv20768400
- AET3Gv20469300
- AET7Gv20495400
